Organism: Verticillium nonalfalfae. Proteins placed by automatic annotation (unreviewed entries).

Sub-pathway: CTP from UDP
Step 2 of 2: CTP synthase (glutamine hydrolyzing) (EC 6.3.4.2). Genes: URA7 (D7B24_003161, A0A3M9XYD1)
  UTP + L-glutamine + ATP + H2O = CTP + L-glutamate + ADP + phosphate + 2 H(+) [RHEA:26426]

Pathway: CTP biosynthesis via de novo pathway (pyrimidine metabolism) in Verticillium nonalfalfae.
